Pathway: Quorum sensing - Candidatus Desulfovibrio trichonymphae
KEGG pathway dtr02024
Organism: Candidatus Desulfovibrio trichonymphae (Prokaryotes > Bacteria > Thermodesulfobacteriota > Desulfovibrio)
Genes are placed on KEGG's reference pathway by orthology. The organism may not use every step.
Class: Cellular Processes > Cellular community - prokaryotes

[Genes]
* trpE (RSDT_0524): anthranilate synthase subunit alpha [K01657; EC 4.1.3.27]
* livK (RSDT_0556): branched-chain amino acid ABC transporter substrate-binding protein [K01999]
* livH (RSDT_0999): branched-chain amino acid ABC transporter permease LivH [K01997]
* livM (RSDT_1000): branched-chain amino acid ABC transporter permease LivM [K01998]
* livG (RSDT_1001): branched-chain amino acid ABC transporter ATP-binding protein LivG [K01995]
* livF (RSDT_1002): branched-chain amino acid ABC transporter ATP-binding protein LivF [K01996]
* ribD (RSDT_0839): riboflavin biosynthesis protein RibD [K11752; EC 3.5.4.26, 1.1.1.193]
* tolC2 (RSDT_0280): multidrug efflux pump outer membrane subunit TolC [K18139]
* dppA (RSDT_0702): oligopeptide/dipeptide ABC transporter substrate-binding protein DppA [K02035]
* dppB (RSDT_0339): oligopeptide/dipeptide ABC transporter permease protein DppB [K02033]
* dppC (RSDT_0338): oligopeptide/dipeptide ABC transporter permease protein DppC [K02034]
* dppD (RSDT_0209): oligopeptide/dipeptide ABC transporter ATP-binding protein [K02031]
* dppF (RSDT_0130): oligopeptide/dipeptide ABC transporter ATP-binding protein [K02032]
* yidC (RSDT_0176): membrane protein insertase subunit YidC [K03217]
* secE (RSDT_0289): preprotein translocase subunit SecE [K03073]
* secG (RSDT_0271): preprotein translocase subunit SecG [K03075]
* secY (RSDT_0913): preprotein translocase subunit SecY [K03076]
* yajC (RSDT_0719): preprotein translocase subunit YajC [K03210]
* secA (RSDT_0711): preprotein translocase subunit SecA [K03070; EC 7.4.2.8]
* ftsY (RSDT_0147): signal recognition particle-docking protein FtsY [K03110]
* ffh (RSDT_0007): signal recognition particle protein [K03106; EC 3.6.5.4]
